(S)-allantoin degradation in Venturia inaequalis

Class: Nitrogen metabolism. Proteins placed by automatic annotation (unreviewed entries).

Sub-pathway: allantoate from (S)-allantoin
Step 1 of 1: allantoinase (EC 3.5.2.5). Genes: EG327_003275 (A0A8H3VRN5)
  (S)-allantoin + H2O = allantoate + H(+) [RHEA:17029]
